Pathway: Mismatch repair - Parvicella tangerina
KEGG pathway ptan03430
Organism: Parvicella tangerina (Prokaryotes > Bacteria > Bacteroidota > Parvicella)
The steps and any description are KEGG's general ones. This genome's genes are matched to them by orthology.
Only part of this genome's gene assignments is listed here.
Class: Genetic Information Processing > Replication and repair

[Genes]
* ligA (CRYO30217_00278): DNA ligase [K01972; EC 6.5.1.2]
* dnaE (CRYO30217_01307): DNA polymerase III subunit alpha [K02337; EC 2.7.7.7]
* dnaN (CRYO30217_01103): Beta sliding clamp [K02338; EC 2.7.7.7]
* yqeN (CRYO30217_01093): putative protein YqeN [K02340; EC 2.7.7.7]
* holB (CRYO30217_03347): DNA polymerase III subunit delta' [K02341; EC 2.7.7.7]
* dinG_2 (CRYO30217_02518): 3'-5' exonuclease DinG [K02342; EC 2.7.7.7]
* dnaX (CRYO30217_01714): DNA polymerase III subunit tau [K02343; EC 2.7.7.7]
* ssb_1 (CRYO30217_02375): single-strand DNA-binding protein [K03111]
* ssb_2 (CRYO30217_02565): single-strand DNA-binding protein [K03111]
* ssb_3 (CRYO30217_02567): single-strand DNA-binding protein [K03111]
* mutS_2 (CRYO30217_03358): DNA mismatch repair protein MutS [K03555]
* mutL (CRYO30217_00938): DNA mismatch repair protein MutL [K03572]
* pcrA (CRYO30217_03051): ATP-dependent DNA helicase PcrA [K03657; EC 5.6.2.4]
* recJ (CRYO30217_02813): single-stranded-DNA-specific exonuclease [K07462; EC 3.1.-.-]
